Organism: Utricularia gibba
Source: MapMan bin assignment (PLAZA 5.0)

Genes assigned to this bin (1):
- unitig_748.g8081

MapMan bin: Protein translocation > chloroplast > outer envelope TOC translocation system > regulatory kinase (KOG1)
Identifier: 23.1.2.6
Parent bin: Protein translocation > chloroplast > outer envelope TOC translocation system
